Gi Muscarinic Cardiac Muscle Contraction (SMP0126951)

Organism: Homo sapiens
Category: Metabolite Pathway / Physiological

Reactions among these elements:
1. Guanosine triphosphate => Guanosine diphosphate; catalysed by Guanine nucleotide-binding protein alpha-beta-gamma (GNAS, GNGT1, GNB1)

Proteins:
Tropomyosin alpha-1 chain (TPM1, P09493); Tropomyosin beta chain (TPM2, P07951); Guanine nucleotide-binding protein G(i) subunit alpha-1 (GNAI1, P63096); Sodium/calcium exchanger 1 (SLC8A1, P32418); Inositol 1,4,5-trisphosphate receptor type 1 (ITPR1, Q14643); Voltage-dependent T-type calcium channel subunit alpha-1H (CACNA1H, O95180); Voltage-dependent T-type calcium channel subunit alpha-1G (CACNA1G, O43497); Guanine nucleotide-binding protein G(I)/G(S)/G(T) subunit beta-1 (GNB1, P62873); Guanine nucleotide-binding protein G(I)/G(S)/G(O) subunit gamma-12 (GNG12, Q9UBI6)

Genes in the diagram:
GNG2, ADCY9, HCN4

Compounds and other labels in the diagram:
Acetylcholine ; Adenylyl cyclase; Calcium; Guanosine diphosphate; Guanosine triphosphate; Guanosine triphosphate adenosine; Potassium; Protein; Sodium; Triphosphate; Troponin

Description:
The M2 muscarinic receptors are located in the heart, where they act to slow the heart rate down to normal sinus rhythm after negative stimulatory actions of the parasympathetic nervous system, by slowing the speed of depolarization. They also reduce contractile forces of the atrial cardiac muscle, and reduce conduction velocity of the atrioventricular node (AV node). However, they have little effect on the contractile forces of the ventricular muscle, slightly decreasing force. Gi protein alpha subunit is a family of heterotrimeric G protein alpha subunits. This family is also commonly called the Gi/o (Gi /Go ) family or Gi/o/z/t family to include closely related family members. G alpha subunits may be referred to as Gi alpha, Gαi, or Giα. The general function of Gi/o/z/t is to activate intracellular signaling pathways in response to activation of cell surface G protein-coupled receptors (GPCRs). GPCRs function as part of a three-component system of receptor-transducer-effector. The transducer in this system is a heterotrimeric G protein, composed of three subunits: a Gα protein such as Giα, and a complex of two tightly linked proteins called Gβ and Gγ in a Gβγ complex. When not stimulated by a receptor, Gα is bound to GDP and to Gβγ to form the inactive G protein trimer.When the receptor binds an activating ligand outside the cell (such as a hormone or neurotransmitter), the activated receptor acts as a guanine nucleotide exchange factor to promote GDP release from and GTP binding to Gα, which drives dissociation of GTP-bound Gα from Gβγ. GTP-bound Gα and Gβγ are then freed to activate their respective downstream signaling enzymes. Gi proteins primarily inhibit the cAMP dependent pathway by inhibiting adenylyl cyclase activity, decreasing the production of cAMP from ATP, which, in turn, results in decreased activity of cAMP-dependent protein kinase. Inhibition of adenylyl cyclase leads to a decrease in intracellular cAMP levels. In SA node cells, cAMP normally activates protein kinase A (PKA), which phosphorylates If channels, increasing their activity and thereby promoting depolarization. With reduced cAMP levels and decreased PKA activity, If channels become less active. This results in slower and less frequent spontaneous depolarization of SA node cells. Slower depolarization leads to a longer time for the membrane potential to reach the threshold for firing an action potential. In summary, the Gi protein-mediated mechanism in cardiac muscle primarily involves the inhibition of adenylyl cyclase, leading to reduced cAMP levels and decreased PKA activity. This, in turn, inhibits the activity of If channels, which control the rate of spontaneous depolarization in SA node cells. As a result, the heart rate is reduced, allowing the parasympathetic nervous system to exert control over heart rate regulation.

References:
PMID 29126136, PMID 15963351, PMID 1709448, PMID 12648290, PMID 17376402, PMID 3113327, PMID 1374913, PMID 11241183, PMID 14702039